Ubiquinone biosynthesis in Kaistia soli DSM 19436

Class: Cofactor biosynthesis. Proteins placed by automatic annotation (unreviewed entries).

Member: 4-hydroxybenzoate polyprenyltransferase (EC 2.5.1.39). Genes: ubiA (SAMN02745157_0847, A0A1M4W176)
  all-trans-octaprenyl diphosphate + 4-hydroxybenzoate = 4-hydroxy-3-(all-trans-octaprenyl)benzoate + diphosphate [RHEA:27782]
Member: 2-methoxy-6-polyprenyl-1,4-benzoquinol methylase (EC 2.1.1.201); demethylmenaquinone methyltransferase (EC 2.1.1.163). Genes: ubiE (SAMN02745157_2803, A0A1M5DUS8)
  a 2-methoxy-6-(all-trans-polyprenyl)benzene-1,4-diol + S-adenosyl-L-methionine = a 5-methoxy-2-methyl-3-(all-trans-polyprenyl)benzene-1,4-diol + S-adenosyl-L-homocysteine + H(+) [RHEA:28286]
  a 2-demethylmenaquinol + S-adenosyl-L-methionine = a menaquinol + S-adenosyl-L-homocysteine + H(+) [RHEA:42640]
Member: 3-demethylubiquinol 3-O-methyltransferase (EC 2.1.1.64); 2-polyprenyl-6-hydroxyphenol methylase (EC 2.1.1.222). Genes: ubiG (SAMN02745157_4886, A0A1M5N0Y6)
  a 3-demethylubiquinol + S-adenosyl-L-methionine = a ubiquinol + S-adenosyl-L-homocysteine + H(+) [RHEA:44380]
  a 3-(all-trans-polyprenyl)benzene-1,2-diol + S-adenosyl-L-methionine = a 2-methoxy-6-(all-trans-polyprenyl)phenol + S-adenosyl-L-homocysteine + H(+) [RHEA:31411]
Other members. Genes: SAMN02745157_2422 (A0A1M5CPT1), SAMN02745157_2802 (A0A1M5DUV5), SAMN02745157_3043 (A0A1M5FHP2)
